Chlorophyll biosynthesis in Panicum hallii var. hallii

Class: Porphyrin-containing compound metabolism. Proteins placed by automatic annotation (unreviewed entries).

Member: protochlorophyllide reductase (EC 1.3.1.33). Genes: GQ55_9G197400 (A0A2T7C535), GQ55_7G333000 (A0A2T7D1R5)
  chlorophyllide a + NADP(+) = protochlorophyllide a + NADPH + H(+) [RHEA:11132]
Member: magnesium chelatase (EC 6.6.1.1). Genes: GQ55_9G037500 (A0A2T7BZK9), GQ55_3G041000 (A0A2T7E5J5)
  protoporphyrin IX + Mg(2+) + ATP + H2O = Mg-protoporphyrin IX + ADP + phosphate + 3 H(+) [RHEA:13961]
Member: glutamate-1-semialdehyde 2,1-aminomutase (EC 5.4.3.8). Genes: GQ55_3G222100 (A0A2T7EC69)
  (S)-4-amino-5-oxopentanoate = 5-aminolevulinate [RHEA:14265]
Member: magnesium-protoporphyrin IX monomethyl ester (oxidative) cyclase (EC 1.14.13.81). Genes: GQ55_5G410000 (A0A2T7DNN4)
  Mg-protoporphyrin IX 13-monomethyl ester + 3 NADPH + 3 O2 + 2 H(+) = 3,8-divinyl protochlorophyllide a + 3 NADP(+) + 5 H2O [RHEA:33235]
Member: 3,8-divinyl protochlorophyllide a 8-vinyl-reductase (NADPH) (EC 1.3.1.75). Genes: GQ55_9G476100 (A0A2T7CCW2)
  protochlorophyllide a + NADP(+) = 3,8-divinyl protochlorophyllide a + NADPH + H(+) [RHEA:48884]
Other members. Genes: GQ55_3G269900 (A0A2T7EDT1), GQ55_2G389900 (A0A2T7EX19), GQ55_2G390000 (A0A2T7EX32)
